Guanine degradation in Byssothecium circinans

Class: Purine metabolism. Proteins placed by automatic annotation (unreviewed entries).

Sub-pathway: xanthine from guanine
Step 1 of 1: guanine deaminase (EC 3.5.4.3). Genes: CC80DRAFT_312743 (A0A6A5U6G0)
  guanine + H2O + H(+) = xanthine + NH4(+) [RHEA:14665]
